AGORA2 Erwinia psidii IBSBF 435: NAD metabolism
Organism: Erwinia psidii IBSBF 435
18 reactions and 14 genes.

- L-aspartate + H2O + O2 => Hydrogen peroxide + Ammonium + Oxaloacetate in the cytosol. L-aspartate oxidase (EC 1.4.3.16), encoded by Erwinia_psidii_IBSBF_435__.RAST.CDS.1411. MetaNetX MNXR81763.
- L-aspartate + Fumarate => H+ + Iminoaspartate + Succinate in the cytosol. L-aspartate oxidase (EC 1.4.3.16), no gene assigned.
- Dihydroxyacetone phosphate + Iminoaspartate => 2 H2O + phosphate + quinolinate(2-) in the cytosol. quinolinate synthase (EC 4.1.99.-), encoded by Erwinia_psidii_IBSBF_435__.RAST.CDS.847. MetaNetX MNXR84092.
- 2 H+ + 5-Phospho-alpha-D-ribose 1-diphosphate + quinolinate(2-) => CO2 + Nicotinate D-ribonucleotide + Diphosphate in the cytosol. Nicotinate-Nucleotide Diphosphorylase (Carboxylating) (EC 2.4.2.19), encoded by Erwinia_psidii_IBSBF_435__.RAST.CDS.2337. Rhea 12736; KEGG R03348; MetaNetX MNXR101980.
- ATP + H+ + Nicotinate D-ribonucleotide => Deamino-NAD+ + Diphosphate in the cytosol. Nicotinate-Nucleotide Adenylyltransferase (EC 2.7.7.1, 2.7.7.18), encoded by Erwinia_psidii_IBSBF_435__.RAST.CDS.919. Rhea 22863; KEGG R03005; MetaNetX MNXR101978.
- ATP + Deamino-NAD+ + Ammonium => AMP + H+ + NAD+ + Diphosphate in the cytosol. NAD synthase (nh3) (EC 6.3.1.5, 6.3.5.1), encoded by Erwinia_psidii_IBSBF_435__.RAST.CDS.2961. Rhea 21191; KEGG R00189; MetaNetX MNXR101897.
- 5,6-Dimethylbenzimidazole + Nicotinate D-ribonucleotide => N1-(5-Phospho-alpha-D-ribosyl)-5,6-dimethylbenzimidazole + H+ + Nicotinate in the cytosol. Nicotinate-nucleotide dimethylbenzimidazole phosphoribosyltransferase (EC 2.4.2.21), no gene assigned. MetaNetX MNXR3837.
- H+ + Nicotinate + 5-Phospho-alpha-D-ribose 1-diphosphate => Nicotinate D-ribonucleotide + Diphosphate in the cytosol. NAPRTase (EC 2.4.2.11), encoded by Erwinia_psidii_IBSBF_435__.RAST.CDS.4242. MetaNetX MNXR101910.
- H2O + Nicotinate D-ribonucleotide => Nicotinate D-ribonucleoside + phosphate in the cytosol. Nicotinate D-Ribonucleotide Phosphohydrolase (EC 3.1.3.-, 3.1.3.5), encoded by Erwinia_psidii_IBSBF_435__.RAST.CDS.2035. Rhea 30938; KEGG R03346; MetaNetX MNXR102027.
- H+ + Nicotinate + alpha-D-Ribose 1-phosphate <=> Nicotinate D-ribonucleoside + phosphate in the cytosol. nucleotide phosphatase (EC 2.4.2.1), encoded by Erwinia_psidii_IBSBF_435__.RAST.CDS.2450. MetaNetX MNXR3856.
- L-aspartate + O2 => Hydrogen peroxide + H+ + Iminoaspartate in the cytosol. L-aspartate oxidase (EC 1.4.3.16), encoded by Erwinia_psidii_IBSBF_435__.RAST.CDS.1411. MetaNetX MNXR81767.
- ATP + NAD+ => ADP + H+ + NADP+ in the cytosol. NAD Kinase (EC 2.7.1.23), encoded by Erwinia_psidii_IBSBF_435__.RAST.CDS.1478. Rhea 18632; KEGG R00104; MetaNetX MNXR101882.
- dTTP + NAD+ => dTDP + H+ + NADP+ in the cytosol. NAD kinase (dTTP) (EC 2.7.1.23), encoded by Erwinia_psidii_IBSBF_435__.RAST.CDS.1478. MetaNetX MNXR94325.
- ATP + H+ + NMN => NAD+ + Diphosphate in the cytosol. nicotinamide-nucleotide adenylyltransferase (EC 2.7.7.1, 2.7.7.18), encoded by Erwinia_psidii_IBSBF_435__.RAST.CDS.2445. Rhea 21363; KEGG R00137; MetaNetX MNXR95841.
- ADP + H+ + NMN => ATP + N-Ribosylnicotinamide in the cytosol. NMN phosphatase (EC 3.1.3.2), encoded by Erwinia_psidii_IBSBF_435__.RAST.CDS.2445. MetaNetX MNXR4644.
- phosphate + N-Ribosylnicotinamide <=> H+ + Nicotinamide + alpha-D-Ribose 1-phosphate in the cytosol. Purine-Nucleoside Phosphorylase (EC 2.4.2.-, 2.4.2.1), encoded by Erwinia_psidii_IBSBF_435__.RAST.CDS.2450. KEGG R02294; MetaNetX MNXR103048.
- H2O + Nicotinamide => Nicotinate + Ammonium in the cytosol. nicotinamidase (EC 3.5.1.19), encoded by Erwinia_psidii_IBSBF_435__.RAST.CDS.3619. MetaNetX MNXR83458.
- NAD+ + NADPH <=> NADH + NADP+ in the cytosol. NAD(P) transhydrogenase (B-specific) (EC 1.6.1.1), encoded by Erwinia_psidii_IBSBF_435__.RAST.CDS.1177 or Erwinia_psidii_IBSBF_435__.RAST.CDS.3776 or Erwinia_psidii_IBSBF_435__.RAST.CDS.3777. MetaNetX MNXR3771.

Genes: Erwinia_psidii_IBSBF_435__.RAST.CDS.1411, Erwinia_psidii_IBSBF_435__.RAST.CDS.1478, Erwinia_psidii_IBSBF_435__.RAST.CDS.2961, Erwinia_psidii_IBSBF_435__.RAST.CDS.4242, Erwinia_psidii_IBSBF_435__.RAST.CDS.2445, Erwinia_psidii_IBSBF_435__.RAST.CDS.3619, Erwinia_psidii_IBSBF_435__.RAST.CDS.919, Erwinia_psidii_IBSBF_435__.RAST.CDS.2337, Erwinia_psidii_IBSBF_435__.RAST.CDS.2450, Erwinia_psidii_IBSBF_435__.RAST.CDS.2035, Erwinia_psidii_IBSBF_435__.RAST.CDS.847, Erwinia_psidii_IBSBF_435__.RAST.CDS.1177, Erwinia_psidii_IBSBF_435__.RAST.CDS.3776, Erwinia_psidii_IBSBF_435__.RAST.CDS.3777